S-adenosyl-L-methionine biosynthesis in Mycoplasmopsis agalactiae PG2

Class: Amino-acid biosynthesis. Proteins placed by automatic annotation (unreviewed entries).

Sub-pathway: S-adenosyl-L-methionine from L-methionine
Step 1 of 1: methionine adenosyltransferase (EC 2.5.1.6). Genes: metK (MAG5800, A5IZ21)
  L-methionine + ATP + H2O = S-adenosyl-L-methionine + phosphate + diphosphate [RHEA:21080]
